DUMP biosynthesis in Cohaesibacter gelatinilyticus

Class: Pyrimidine metabolism. Proteins placed by automatic annotation (unreviewed entries).

Sub-pathway: dUMP from dCTP (dUTP route)
Step 2 of 2: dUTP diphosphatase (EC 3.6.1.23). Genes: dut (SAMN06265368_3099, A0A285PFC4)
  dUTP + H2O = dUMP + diphosphate + H(+) [RHEA:10248]
